Organism: Oryza sativa ssp. indica
Source: MapMan bin assignment (PLAZA 5.0)

Genes assigned to this bin (6):
OsR498G0203318800.01, OsR498G0102028800.01, OsR498G0815912200.01, OsR498G0100034600.01, OsR498G0917090600.01, OsR498G0100384500.01

MapMan bin: Photosynthesis > CAM/C4 photosynthesis > phosphoenolpyruvate (PEP) carboxylase activity > PEP carboxylase
Identifier: 1.4.1.1
Parent bin: Photosynthesis > CAM/C4 photosynthesis > phosphoenolpyruvate (PEP) carboxylase activity
